Organism: Rosa multiflora
Source: RmultifloraCyc enzyme list, placed on PMN pathways by enzyme name (computationally predicted pathway/genome database)

Reactions in order:
1. pyruvate + phosphate + ATP <=> H+ + phosphoenolpyruvate + AMP + diphosphate (EC 2.7.9.1)
   enzyme: pyruvate phosphate dikinase, encoded by RMU_SC0001252.1_G000003, RMU_SC0025222.1_G000001, RMU_SC0037644.1_G000001, RMU_SC0042635.1_G000001, RMU_CO8377233.1_G000001
2. phosphoenolpyruvate + hydrogen carbonate => phosphate + oxaloacetate (EC 4.1.1.31)
   enzyme: phosphoenolpyruvate carboxylase, encoded by RMU_SC0014259.1_G000014, RMU_SC0000084.1_G000018, RMU_SC0000084.1_G000022, RMU_SC0005795.1_G000005, RMU_SC0000516.1_G000072, RMU_SC0006173.1_G000008, RMU_SC0020548.1_G000003, RMU_SC0001376.1_G000006, RMU_SC0007205.1_G000021, RMU_SC0002935.1_G000015, RMU_SC0002968.1_G000005, RMU_SC0003070.1_G000004, RMU_SC0008968.1_G000006, RMU_SC0009263.1_G000005, RMU_CO8210258.1_G000001, RMU_SC0004184.1_G000022, RMU_SC0004305.1_G000014, RMU_CO8334137.1_G000001, RMU_SC0011257.1_G000003, RMU_SC0011378.1_G000001, RMU_SC0004950.1_G000010
3. acetyl-CoA + H2O + oxaloacetate => citrate + coenzyme A + H+ (EC 2.3.3.3, 2.3.3.16, 2.3.3.1)
   enzyme: citrate synthase, encoded by RMU_SC0000035.1_G000001, RMU_SC0020410.1_G000001, RMU_SC0007826.1_G000005, RMU_CO8164368.1_G000001, RMU_CO8192116.1_G000001, RMU_SC0003819.1_G000005, RMU_CO8272387.1_G000001, RMU_SC0004761.1_G000015, RMU_SC0004794.1_G000003, RMU_SC0005182.1_G000005
4. citrate <=> cis-aconitate + H2O (EC 4.2.1.3)
   enzyme: aconitase, encoded by RMU_SC0000103.1_G000062, RMU_SC0023758.1_G000002, RMU_SC0001355.1_G000007, RMU_SC0007806.1_G000010, RMU_CO7967656.1_G000001, RMU_CO8003062.1_G000001, RMU_SC0002908.1_G000026, RMU_CO8122370.1_G000001, RMU_SC0010590.1_G000001, RMU_SC0004800.1_G000001, RMU_SSC0000194.1_G000001
5. cis-aconitate + H2O <=> D-threo-isocitrate (EC 4.2.1.3)
   enzyme: aconitase, encoded by RMU_SC0000103.1_G000062, RMU_SC0023758.1_G000002, RMU_SC0001355.1_G000007, RMU_SC0007806.1_G000010, RMU_CO7967656.1_G000001, RMU_CO8003062.1_G000001, RMU_SC0002908.1_G000026, RMU_CO8122370.1_G000001, RMU_SC0010590.1_G000001, RMU_SC0004800.1_G000001, RMU_SSC0000194.1_G000001
6. D-threo-isocitrate + NADP+ <=> 2-oxoglutarate + CO2 + NADPH (EC 1.1.1.42)
   enzyme: isocitrate dehydrogenase, encoded by RMU_SC0000104.1_G000032, RMU_SC0015818.1_G000005, RMU_SC0000152.1_G000003, RMU_SC0005347.1_G000007, RMU_SC0000303.1_G000020, RMU_SC0005585.1_G000001, RMU_SC0019359.1_G000001, RMU_SC0000912.1_G000003, RMU_SC0006625.1_G000001, RMU_SC0007269.1_G000006, RMU_SC0007472.1_G000005, RMU_SC0002193.1_G000005, RMU_SC0002227.1_G000003, RMU_SC0002227.1_G000008, RMU_SC0002263.1_G000012, RMU_SC0002271.1_G000027, RMU_SC0002675.1_G000002, RMU_CO8141332.1_G000001, RMU_SC0008835.1_G000001, RMU_SC0009379.1_G000004, RMU_SC0009708.1_G000001, RMU_SC0004138.1_G000004, RMU_SC0004211.1_G000030, RMU_SC0004220.1_G000002, RMU_CO8326981.1_G000001, RMU_SC0011911.1_G000008, RMU_CO8372099.1_G000001
7. NAD+ + D-threo-isocitrate => 2-oxoglutarate + NADH + CO2 (EC 1.1.1.286, 1.1.1.41)
   enzyme: isocitrate dehydrogenase, encoded by RMU_SC0000104.1_G000032, RMU_SC0015818.1_G000005, RMU_SC0000152.1_G000003, RMU_SC0005347.1_G000007, RMU_SC0000303.1_G000020, RMU_SC0005585.1_G000001, RMU_SC0019359.1_G000001, RMU_SC0000912.1_G000003, RMU_SC0006625.1_G000001, RMU_SC0007269.1_G000006, RMU_SC0007472.1_G000005, RMU_SC0002193.1_G000005, RMU_SC0002227.1_G000003, RMU_SC0002227.1_G000008, RMU_SC0002263.1_G000012, RMU_SC0002271.1_G000027, RMU_SC0002675.1_G000002, RMU_CO8141332.1_G000001, RMU_SC0008835.1_G000001, RMU_SC0009379.1_G000004, RMU_SC0009708.1_G000001, RMU_SC0004138.1_G000004, RMU_SC0004211.1_G000030, RMU_SC0004220.1_G000002, RMU_CO8326981.1_G000001, RMU_SC0011911.1_G000008, RMU_CO8372099.1_G000001
   follows step 5
8. 2-oxoglutarate + L-glutamine + 2 reduced ferredoxin [iron-sulfur] cluster + 2 H+ => 2 L-glutamate + 2 oxidized ferredoxin [iron-sulfur] cluster (EC 1.4.7.1)
   enzyme: glutamate dehydrogenase (ferredoxin), encoded by RMU_SC0005339.1_G000009, RMU_SC0005339.1_G000011, RMU_SSC0000126.1_G000014
   follows step 6
9. ammonium + L-glutamate + ATP => H+ + L-glutamine + ADP + phosphate (EC 6.3.1.2)
   enzyme: glutamine synthetase, encoded by RMU_SC0014162.1_G000003, RMU_SC0015729.1_G000003, RMU_SC0005567.1_G000001, RMU_SC0005646.1_G000003, RMU_SC0019011.1_G000005, RMU_SC0033462.1_G000001, RMU_SC0041925.1_G000001, RMU_CO8274529.1_G000001, RMU_SC0011919.1_G000005, RMU_SSC0000144.1_G000004, RMU_SC0005264.1_G000001, RMU_CO8447425.1_G000001

Genes (89): RMU_SC0001252.1_G000003, RMU_SC0025222.1_G000001, RMU_SC0037644.1_G000001, RMU_SC0042635.1_G000001, RMU_CO8377233.1_G000001, RMU_SC0014259.1_G000014, RMU_SC0000084.1_G000018, RMU_SC0000084.1_G000022, RMU_SC0005795.1_G000005, RMU_SC0000516.1_G000072, RMU_SC0006173.1_G000008, RMU_SC0020548.1_G000003, RMU_SC0001376.1_G000006, RMU_SC0007205.1_G000021, RMU_SC0002935.1_G000015, RMU_SC0002968.1_G000005, RMU_SC0003070.1_G000004, RMU_SC0008968.1_G000006, RMU_SC0009263.1_G000005, RMU_CO8210258.1_G000001, RMU_SC0004184.1_G000022, RMU_SC0004305.1_G000014, RMU_CO8334137.1_G000001, RMU_SC0011257.1_G000003, RMU_SC0011378.1_G000001, RMU_SC0004950.1_G000010, RMU_SC0000035.1_G000001, RMU_SC0020410.1_G000001, RMU_SC0007826.1_G000005, RMU_CO8164368.1_G000001, RMU_CO8192116.1_G000001, RMU_SC0003819.1_G000005, RMU_CO8272387.1_G000001, RMU_SC0004761.1_G000015, RMU_SC0004794.1_G000003, RMU_SC0005182.1_G000005, RMU_SC0000103.1_G000062, RMU_SC0023758.1_G000002, RMU_SC0001355.1_G000007, RMU_SC0007806.1_G000010, RMU_CO7967656.1_G000001, RMU_CO8003062.1_G000001, RMU_SC0002908.1_G000026, RMU_CO8122370.1_G000001, RMU_SC0010590.1_G000001, RMU_SC0004800.1_G000001, RMU_SSC0000194.1_G000001, RMU_SC0000104.1_G000032, RMU_SC0015818.1_G000005, RMU_SC0000152.1_G000003, RMU_SC0005347.1_G000007, RMU_SC0000303.1_G000020, RMU_SC0005585.1_G000001, RMU_SC0019359.1_G000001, RMU_SC0000912.1_G000003, RMU_SC0006625.1_G000001, RMU_SC0007269.1_G000006, RMU_SC0007472.1_G000005, RMU_SC0002193.1_G000005, RMU_SC0002227.1_G000003, RMU_SC0002227.1_G000008, RMU_SC0002263.1_G000012, RMU_SC0002271.1_G000027, RMU_SC0002675.1_G000002, RMU_CO8141332.1_G000001, RMU_SC0008835.1_G000001, RMU_SC0009379.1_G000004, RMU_SC0009708.1_G000001, RMU_SC0004138.1_G000004, RMU_SC0004211.1_G000030, RMU_SC0004220.1_G000002, RMU_CO8326981.1_G000001, RMU_SC0011911.1_G000008, RMU_CO8372099.1_G000001, RMU_SC0005339.1_G000009, RMU_SC0005339.1_G000011, RMU_SSC0000126.1_G000014, RMU_SC0014162.1_G000003, RMU_SC0015729.1_G000003, RMU_SC0005567.1_G000001, RMU_SC0005646.1_G000003, RMU_SC0019011.1_G000005, RMU_SC0033462.1_G000001, RMU_SC0041925.1_G000001, RMU_CO8274529.1_G000001, RMU_SC0011919.1_G000005, RMU_SSC0000144.1_G000004, RMU_SC0005264.1_G000001, RMU_CO8447425.1_G000001

Pathway name: L-glutamine biosynthesis III

Identifier: PWY-6549
Synonyms: L-glutamine biosynthesis (nitrogen remobilization from senescing leaves); glutamine biosynthesis (nitrogen remobilization from senescing leaves)
Pathway class: L-glutamine Biosynthesis
Linked pathways: pyruvate -> alanine degradation III
Evidence in the reference record: experimental
References: PMID 20202167

Summary (from the reference record of this pathway):
General Background In plants, the protein levels in seeds influence seed survival in natural settings and help determine the seeds' nutritional value and processing properties when they are grown for human and animal consumption. A large fraction of this protein content may be derived from the remobilization of nitrogen from proteins in senescing leaves [PMID 11244107, 16690166, 17244043]. This nitrogen can be transported in the form of amino acids, prinicipally glutamine, through the phloem. Improving the efficiency of this process could lead to the production of seed-based crops with higher protein levels [PMID 20202167]. One of the enzymes in this pathway, pyruvate, orthodiphosphate dikinase (PPDK), plays a prominent role in photosynthesis in C4 plants such as Zea mays (maize), yet it is also expressed in C3 plants, such as Arabidopsis thaliana col. This pathway may help to explain the physiological function of PPDK in C3 plants [PMID 20202167]. Interestingly, in all plant species studied to date, both a cytosolic and a chloroplastic isoform of the PPDK enzyme are generated from alternative promoters upstream of the same chromosomal locus. Over-expression of the cytosolic form of this enzyme in Arabidopsis during senescence can lead to an increase in seed weight and seed nitrogen content indicating that this form of the enzyme may be important for nitrogen remobilization [PMID 20202167]. About This Pathway Portions of this pathway likely occurs in several subcellular compartments, notably, the cytosol, mitochondria, and chloroplast. The pyruvate that initally feeds into this pathway may be derived from the deamination of some amino acids, such as threonine, glycine, serine, alanine, and cysteine. Starting with pyruvate, after the sequential activities of cytosolic PPDK and PEP carboxylase, the oxaloacetate (OAA) produced can flow into the TCA cycle in the mitochondria where it can be converted to citrate. The citrate may be metabolized in the mitochondria or the cytosol by aconitase. The subsequent transformation of isocitrate into 2-oxoglutarate can be catalyzed by NAD+-dependent isocitrate dehydrogenase in the mitochondria [PMID 16527867] or by NADP+-dependent isocitrate dehydrogenase in the cytosol [PMID 20199623, 20202167]. In the chloroplast, this 2-oxoglutarate carbon skeleton can then be transformed into a nitrogen-transporting amino acid by the activities of glutamate synthase and glutamine synthase. The resulting L-glutamine can then be exported to seeds through the phloem [PMID 20202167].
